Protein homeostasis > ubiquitin-proteasome system > 26S proteasome > 20S core particle > beta-type components > component beta type-1
Beta vulgaris subsp. vulgaris, MapMan bin assignment (MapMan store resource 534)

Identifier: 19.2.5.1.2.1
Parent bin: Protein homeostasis > ubiquitin-proteasome system > 26S proteasome > 20S core particle > beta-type components

Genes assigned to this bin (1):
- bv2_035270_gqgw
